Organism: Rattus norvegicus (translated from human by orthology)

Regulation collected from pathway and interaction resources:
1. Foxp3 regulates transcription of [this gene product] [HTRIdb; PMID 20554955]
2. Binding partners, no direction known: Gtf3c1 [HINT, HPRD; PMID 10523658, 17409385, 33961781, 37418517]; Gtf3c2 [HINT, HPRD; PMID 10523658, 33961781, 37418517]; Gtf3c5 [HINT, HPRD; PMID 10523658, 33961781]; Polr3c [HINT, HPRD; PMID 10373544, 10523658]

Target: Gtf3c4
Identifier: A0A8I6AGY8